Organism: Hyalangium minutum. Proteins placed by automatic annotation (unreviewed entries).

Member: phosphate acyltransferase (EC 2.3.1.274). Genes: plsX (DB31_2820, A0A085W6B4)
  a fatty acyl-[ACP] + phosphate = an acyl phosphate + holo-[ACP] [RHEA:42292]

Pathway: phospholipid metabolism (lipid metabolism) in Hyalangium minutum.
